A KEGG organism pathway
Organism: Saccharolobus sp. A20 (Prokaryotes > Archaea > Thermoproteota > Saccharolobus)
Derived from the reference map by orthology, which does not show that the pathway is active here.

## Reaction sequence 1
Step 1: UMP <=> UDP. ATP + UMP <=> ADP + UDP (R00158, EC 2.7.4.22). Catalysed by uridylate kinase: BFU36_01540.
Step 2: UDP <=> UTP. ATP + UDP <=> ADP + UTP (R00156, EC 2.7.4.6). Catalysed by nucleoside-diphosphate kinase: BFU36_04575.
Step 3: UTP => CTP. ATP + UTP + Ammonia <=> ADP + Orthophosphate + CTP (R00571, EC 6.3.4.2). Catalysed by CTP synthase: BFU36_04905. Alternatively: ATP + UTP + L-Glutamine + H2O <=> ADP + Orthophosphate + CTP + L-Glutamate (R00573, EC 6.3.4.2). Catalysed by CTP synthase: BFU36_04905.
Step 4: CTP <=> CDP. ATP + CDP <=> ADP + CTP (R00570, EC 2.7.4.6). Catalysed by nucleoside-diphosphate kinase: BFU36_04575.

## Reaction sequence 2
Step 1: ADP => dADP. dADP + Thioredoxin disulfide + H2O <=> Thioredoxin + ADP (R02017, EC 1.17.4.1). Catalysed by ribonucleoside-diphosphate reductase alpha chain: BFU36_01770; ribonucleoside-diphosphate reductase beta chain: BFU36_06655, BFU36_12690.
Step 2: dADP => dATP. ATP + dADP <=> ADP + dATP (R01137, EC 2.7.4.6). Catalysed by nucleoside-diphosphate kinase: BFU36_04575.
Step 3: New starting compound: GDP => dGDP. dGDP + Thioredoxin disulfide + H2O <=> GDP + Thioredoxin (R02019, EC 1.17.4.1). Catalysed by ribonucleoside-diphosphate reductase alpha chain: BFU36_01770; ribonucleoside-diphosphate reductase beta chain: BFU36_06655, BFU36_12690.
Step 4: dGDP => dGTP. ATP + dGDP <=> ADP + dGTP (R01857, EC 2.7.4.6). Catalysed by nucleoside-diphosphate kinase: BFU36_04575.
Step 5: New starting compound: CDP => dCDP. dCDP + Thioredoxin disulfide + H2O <=> Thioredoxin + CDP (R02024, EC 1.17.4.1). Catalysed by ribonucleoside-diphosphate reductase alpha chain: BFU36_01770; ribonucleoside-diphosphate reductase beta chain: BFU36_06655, BFU36_12690.
Step 6: dCDP <=> dCTP. ATP + dCDP <=> ADP + dCTP (R02326, EC 2.7.4.6). Catalysed by nucleoside-diphosphate kinase: BFU36_04575.
Step 7: New starting compound: UDP => dUDP. dUDP + Thioredoxin disulfide + H2O <=> Thioredoxin + UDP (R02018, EC 1.17.4.1). Catalysed by ribonucleoside-diphosphate reductase alpha chain: BFU36_01770; ribonucleoside-diphosphate reductase beta chain: BFU36_06655, BFU36_12690.
Step 8: dUDP <=> dUTP. ATP + dUDP <=> ADP + dUTP (R02331, EC 2.7.4.6). Catalysed by nucleoside-diphosphate kinase: BFU36_04575.

## Reaction sequence 3
Step 1: L-Glutamine => Carbamoyl phosphate. 2 ATP + L-Glutamine + HCO3- + H2O <=> 2 ADP + Orthophosphate + L-Glutamate + Carbamoyl phosphate (R00575, EC 6.3.5.5). Catalysed by carbamoyl-phosphate synthase large subunit: BFU36_02825; carbamoyl-phosphate synthase small subunit: BFU36_02830.
Step 2: Carbamoyl phosphate => N-Carbamoyl-L-aspartate. Carbamoyl phosphate + L-Aspartate <=> Orthophosphate + N-Carbamoyl-L-aspartate (R01397, EC 2.1.3.2). Catalysed by aspartate carbamoyltransferase regulatory subunit: BFU36_02955.
Step 3: N-Carbamoyl-L-aspartate <=> (S)-Dihydroorotate. (S)-Dihydroorotate + H2O <=> N-Carbamoyl-L-aspartate (R01993, EC 3.5.2.3). Catalysed by dihydroorotase: pyrC (BFU36_02965), BFU36_07410.
Step 4: (S)-Dihydroorotate <=> Orotate. (S)-Dihydroorotate + Fumarate <=> Orotate + Succinate (R01867, EC 1.3.98.1). Catalysed by dihydroorotate dehydrogenase (fumarate): BFU36_02970.
Step 5: Orotate + 5-Phospho-alpha-D-ribose 1-diphosphate <=> Orotidine 5'-phosphate. Orotidine 5'-phosphate + Diphosphate <=> Orotate + 5-Phospho-alpha-D-ribose 1-diphosphate (R01870, EC 2.4.2.10). Catalysed by orotate phosphoribosyltransferase: BFU36_02945.
Step 6: Orotidine 5'-phosphate => UMP. Orotidine 5'-phosphate <=> UMP + CO2 (R00965, EC 4.1.1.23). Catalysed by orotidine-5'-phosphate decarboxylase: BFU36_02940.

## Reaction sequence 4 (genes listed for only part of it)
Step 1: UDP => dUDP. Reaction R02018 (BFU36_01770, BFU36_06655, BFU36_12690), as in step 7 of reaction sequence 2.
Step 2: dUDP <=> dUTP. Reaction R02331 (BFU36_04575), as in step 8 of reaction sequence 2.
Step 3: dUTP => dUMP. Reaction R02100. No gene is listed for this step.
Step 4: dUMP => dTMP. 5,10-Methylenetetrahydrofolate + dUMP + NADPH + H+ <=> Tetrahydrofolate + dTMP + NADP+ (R06613, EC 2.1.1.148). Catalysed by thymidylate synthase (FAD): BFU36_04220.
Step 5: dTMP => dTDP. ATP + dTMP <=> ADP + dTDP (R02094, EC 2.7.4.9). Catalysed by dTMP kinase: BFU36_02245, BFU36_11820, BFU36_11825.
Step 6: dTDP <=> dTTP. ATP + dTDP <=> ADP + dTTP (R02093, EC 2.7.4.6). Catalysed by nucleoside-diphosphate kinase: BFU36_04575.

## Further reactions
- 3-Ureidopropionate => beta-Alanine. 3-Ureidopropionate + H2O <=> beta-Alanine + CO2 + Ammonia (R00905, EC 3.5.1.6). Catalysed by beta-ureidopropionase / N-carbamoyl-L-amino-acid hydrolase: BFU36_08680, BFU36_12805.
- (R)-3-Ureidoisobutyrate => (R)-3-Amino-2-methylpropanoate. (R)-3-Ureidoisobutyrate + H2O <=> (R)-3-Amino-2-methylpropanoate + CO2 + Ammonia (R04666, EC 3.5.1.6). Catalysed by beta-ureidopropionase / N-carbamoyl-L-amino-acid hydrolase: BFU36_08680, BFU36_12805.
- Uracil => UMP. UMP + Diphosphate <=> Uracil + 5-Phospho-alpha-D-ribose 1-diphosphate (R00966, EC 2.4.2.9). Catalysed by uracil phosphoribosyltransferase: BFU36_04585.
- dUMP => dUDP. ATP + dUMP <=> ADP + dUDP (R02098, EC 2.7.4.9). Catalysed by dTMP kinase: BFU36_02245, BFU36_11820, BFU36_11825.
- Cytosine => Uracil. Cytosine + H2O <=> Uracil + Ammonia (R00974, EC 3.5.4.1). Catalysed by cytosine/creatinine deaminase: BFU36_06500.
- CMP <=> CDP. ATP + CMP <=> ADP + CDP (R00512, EC 2.7.4.25). Catalysed by CMP/dCMP kinase: BFU36_02600.
- dCMP <=> dCDP. ATP + dCMP <=> ADP + dCDP (R01665, EC 2.7.4.25). Catalysed by CMP/dCMP kinase: BFU36_02600.
- 2'-Deoxy-5-hydroxymethylcytidine-5'-diphosphate => 2'-Deoxy-5-hydroxymethylcytidine-5'-triphosphate. 2'-Deoxy-5-hydroxymethylcytidine-5'-diphosphate + ATP <=> 2'-Deoxy-5-hydroxymethylcytidine-5'-triphosphate + ADP (R00139, EC 2.7.4.6). Catalysed by nucleoside-diphosphate kinase: BFU36_04575.
- dCTP => dUTP. dCTP + H2O <=> dUTP + Ammonia (R02325, EC 3.5.4.13). Catalysed by dCTP deaminase: BFU36_04965.
- 5-Methylcytosine => Thymine. 5-Methylcytosine + H2O <=> Thymine + Ammonia (R01411, EC 3.5.4.1). Catalysed by cytosine/creatinine deaminase: BFU36_06500.

Name of this pathway: Pyrimidine metabolism - Saccharolobus sp. A20
KEGG pathway sula00240
Class: Metabolism > Nucleotide metabolism

## Modules complete in this genome
- Pyrimidine ribonucleotide biosynthesis, UMP => UDP/UTP,CDP/CTP (M00052)
- Deoxyribonucleotide biosynthesis, ADP/GDP/CDP/UDP => dATP/dGTP/dCTP/dUTP (M00053)
